Nitrate reduction (assimilation) in Streptomyces triticirhizae

Class: Nitrogen metabolism. Proteins placed by automatic annotation (unreviewed entries).

Member: assimilatory sulfite reductase (ferredoxin) (EC 1.8.7.1). Genes: EBN88_16220 (A0A3M2LN75)
  hydrogen sulfide + 6 oxidized [2Fe-2S]-[ferredoxin] + 3 H2O = sulfite + 6 reduced [2Fe-2S]-[ferredoxin] + 7 H(+) [RHEA:23132]
